N-acetylmuramate degradation in Tessaracoccus defluvii

Class: Amino-sugar metabolism. Proteins placed by automatic annotation (unreviewed entries).

Member: N-acetylmuramic acid 6-phosphate etherase (EC 4.2.1.126). Genes: murQ (H9L22_12580, A0A7H0H3H7)
  N-acetyl-D-muramate 6-phosphate + H2O = N-acetyl-D-glucosamine 6-phosphate + (R)-lactate [RHEA:26410]
